# Motor proteins - Chionomys nivalis (European snow vole)
KEGG pathway cnl04814
Organism: Chionomys nivalis (European snow vole) (Eukaryotes > Animals > Mammals > Rodents)
Projected from a reference pathway through KEGG orthologs, so not all of it need apply to this organism.
Only part of this genome's gene assignments is listed here.
Class: Cellular Processes > Cell motility

## Genes
* Actb (130871006): actin beta/gamma 1 [K05692]
* 130875114: actin beta/gamma 1 [K05692]
* Actg1 (130877195): actin beta/gamma 1 [K05692]
* Myl1 (130870256): myosin light chain 1 [K05738]
* 130886734: tubulin alpha-3 chain-like [K07374]
* Tuba1a (130888548): tubulin alpha-1A chain [K07374]
* Tubb3 (130863318): tubulin beta [K07375]
* Tubb4b (130864466): tubulin beta [K07375]
* 130869618: tubulin beta [K07375]
* Tubb4a (130875510): tubulin beta [K07375]
* Tubb1 (130881374): tubulin beta [K07375]
* Tubb2a (130885493): tubulin beta [K07375]
* 130885652: tubulin beta [K07375]
* Tubb6 (130886487): tubulin beta [K07375]
* Tubb (130890563): tubulin beta [K07375]
* Myo3b (130864867): myosin III [K08834; EC 2.7.11.1]
* Myo3a (130885976): myosin III [K08834; EC 2.7.11.1]
* 130871561: tropomyosin 3 [K09290]
* Tpm3 (130890154): tropomyosin 3 [K09290]
* Myl2 (130871597): myosin regulatory light chain 2 [K10351]
* Myh14 (130868940): myosin heavy chain 9/10/11/14 [K10352]
* Myh11 (130876931): myosin heavy chain 9/10/11/14 [K10352]
* Myh10 (130877878): myosin heavy chain 9/10/11/14 [K10352]
* Myh9 (130888358): myosin heavy chain 9/10/11/14 [K10352]
* Acta1 (130863628): actin, alpha skeletal muscle [K10354]
* Myo1a (130866344): myosin I [K10356]
* Myo1b (130866928): myosin I [K10356]
* Myo1h (130871905): myosin I [K10356]
* Myo1e (130873420): myosin I [K10356]
* Myo1f (130875645): myosin I [K10356]
* Myo1g (130875676): myosin I [K10356]
* Myo1d (130877408): myosin I [K10356]
* Myo1c (130878236): myosin I [K10356]
* Myo5c (130873221): myosin V [K10357]
* Myo5a (130873906): myosin V [K10357]
* Myo5b (130887049): myosin V [K10357]
* Myo6 (130873819): myosin VI [K10358]
* Myo7a (130865531): myosin VIIa [K10359]
* Myo9b (130863224): myosin IX [K10360]
* Myo9a (130872477): myosin IX [K10360]
* Myo15b (130877092): myosin XV [K10361]
* Myo15a (130877411): myosin XV [K10361]
* Myo18b (130871427): myosin XVIII [K10362]
* Myo18a (130877331): myosin XVIII [K10362]
* Capza2 (130876774): F-actin-capping protein subunit alpha [K10364]
* Capza3 (130889375): F-actin-capping protein subunit alpha [K10364]
* Capza1 (130889463): F-actin-capping protein subunit alpha [K10364]
* Capzb (130883616): F-actin-capping protein subunit beta [K10365]
* Tnni1 (130874775): troponin I, slow skeletal muscle [K10371]
* Tnnt1 (130868166): troponin T, slow skeletal muscle [K10372]
* Tpm4 (130862695): tropomyosin 4 [K10375]
* Tubd1 (130877645): tubulin delta [K10390]
* Tube1 (130869458): tubulin epsilon [K10391]
* Kif1a (130869653): kinesin family member 1 [K10392]
* Kif1c (130878470): kinesin family member 1 [K10392]
* Kif1b (130884182): kinesin family member 1 [K10392]
* Kif3a (130876985): kinesin family member 3A [K10394]
* Kif4a (130867820): kinesin family member 4 [K10395]
* 130876510: kinesin family member 4 [K10395]
* Kif5c (130864394): kinesin family member 5 (plus-end-directed kinesin ATPase) [K10396; EC 5.6.1.3]
* Kif5a (130866311): kinesin family member 5 (plus-end-directed kinesin ATPase) [K10396; EC 5.6.1.3]
* Kif5b (130885482): kinesin family member 5 (plus-end-directed kinesin ATPase) [K10396; EC 5.6.1.3]
* Kif6 (130862000): kinesin family member 6/9 [K10397]
* Kif9 (130872864): kinesin family member 6/9 [K10397]
* Kif11 (130879273): kinesin family member 11 [K10398]
* Kif12 (130884160): kinesin family member 12 [K10399]
* Kif15 (130872920): kinesin family member 15 [K10400]
* Kif18a (130881614): kinesin family member 18A [K10401]
* Kif20b (130879414): kinesin family member 20 [K10402]
* Kif20a (130886785): kinesin family member 20 [K10402]
* Kif22 (130879548): kinesin family member 22 [K10403]
* Kif26b (130874706): kinesin family member 26 [K10404]
* Kif26a (130882942): kinesin family member 26 [K10404]
* Kifc1 (130861947): kinesin family member C1 (minus-end-directed kinesin ATPase) [K10405; EC 5.6.1.4]
* 130865958: kinesin family member C1 (minus-end-directed kinesin ATPase) [K10405; EC 5.6.1.4]
* Kifc3 (130863526): kinesin family member C2/C3 [K10406]
* Kifc2 (130888570): kinesin family member C2/C3 [K10406]
* Klc3 (130869986): kinesin light chain [K10407]
* Klc2 (130879330): kinesin light chain [K10407]
* Klc1 (130882381): kinesin light chain [K10407]
* Klc4 (130890528): kinesin light chain [K10407]
* Dnah7 (130866816): dynein axonemal heavy chain [K10408]
* Dnah10 (130871811): dynein axonemal heavy chain [K10408]
* Dnah6 (130873866): dynein axonemal heavy chain [K10408]
* Dnah1 (130874361): dynein axonemal heavy chain [K10408]
* Dnah14 (130874499): dynein axonemal heavy chain [K10408]
* Dnah12 (130874663): dynein axonemal heavy chain [K10408]
* Dnah9 (130876849): dynein axonemal heavy chain [K10408]
* Dnah17 (130877128): dynein axonemal heavy chain [K10408]
* Dnah2 (130877262): dynein axonemal heavy chain [K10408]
* Dnah3 (130879307): dynein axonemal heavy chain [K10408]
* Dnah11 (130882583): dynein axonemal heavy chain [K10408]
* Dnah5 (130887246): dynein axonemal heavy chain [K10408]
* Dnah8 (130890541): dynein axonemal heavy chain [K10408]
* Dnai1 (130888050): dynein axonemal intermediate chain 1 [K10409]
* Dnal1 (130882476): dynein axonemal light chain 1 [K10411]
* Dnal4 (130888701): dynein axonemal light chain 4 [K10412]
* Dync1h1 (130882580): dynein cytoplasmic 1 heavy chain [K10413]
* Dync1i2 (130864387): dynein cytoplasmic 1 intermediate chain [K10415]
* Dync1i1 (130875302): dynein cytoplasmic 1 intermediate chain [K10415]
* Dync2li1 (130884201): dynein cytoplasmic 2 light intermediate chain [K10417]
* 130868247: dynein light chain LC8-type [K10418]
* Dynll1 (130870933): dynein light chain LC8-type [K10418]
* 130870999: dynein light chain LC8-type [K10418]
* Dynll2 (130877517): dynein light chain LC8-type [K10418]
* Dynlrb2 (130863839): dynein light chain roadblock-type [K10419]
* Dynlt3 (130867652): dynein light chain Tctex-type 1/3 [K10420]
* Dynlt1 (130869718): dynein light chain Tctex-type 1/3 [K10420]
* Dctn2 (130866228): dynactin subunit 2 [K10424]
* 130867071: dynactin subunit 2-like [K10424]
* Dctn3 (130887881): dynactin 3 [K10425]
* Dctn4 (130886677): dynactin 4 [K10426]
* Dctn5 (130879648): dynactin 5 [K10427]
* Dctn6 (130862786): dynactin 6 [K10428]
* Dnai2 (130878163): dynein axonemal intermediate chain 2 [K11143]
* Cenpe (130889503): centromeric protein E [K11498]
* Tnnc2 (130881682): troponin C, skeletal muscle [K12042]
* Tnni3 (130869944): troponin I, cardiac muscle [K12044]
* Actc1 (130881103): actin, alpha cardiac muscle [K12314]
* Actg2 (130871542): actin, gamma-enteric smooth muscle [K12315]
* Myl3 (130873301): myosin light chain 3 [K12749]
* Myl4 (130877968): myosin light chain 4 [K12750]
* Myl6b (130866354): myosin light chain 6 [K12751]
* Myl6 (130866639): myosin light chain 6 [K12751]
* Myl7 (130876053): myosin regulatory light chain 7 [K12754]
* Myl9 (130881318): myosin regulatory light chain 9 [K12755]
* Myl10 (130871806): myosin regulatory light chain 10 [K12756]
* 130885858: myosin regulatory light polypeptide 9-like [K12757]
* Myl11 (130879682): fast skeletal myosin light chain 2 [K12758]
* Hook3 (130862678): protein HOOK3 [K16536]
* Actr1b (130861912): centractin [K16575]
* Actr1a (130879197): centractin [K16575]
* Actr10 (130882696): actin-related protein 10 [K16576]
* Bicdl1 (130871018): BICD family-like cargo adapter [K16756]
* Bicdl2 (130878275): BICD family-like cargo adapter [K16756]
* Kif23 (130873523): kinesin family member 23 [K17387]
* Myo16 (130862753): myosin XVI [K17481]
* Kif13b (130884761): kinesin family member 13 [K17914]
* Kif13a (130885622): kinesin family member 13 [K17914]
* Kif14 (130874649): kinesin family member 14 [K17915]
* Kif25 (130863530): kinesin family member 25 [K18627]
* Kif7 (130865229): kinesin family member 7 [K18806]
* Kif3b (130881600): kinesin family member 3B [K20196]
* Kif3c (130878984): kinesin family member 3C [K20197]
* Myo7b (130886682): myosin VIIb [K21868]
* Kif21b (130874238): kinesin family member 21 [K24185]
* Kif21a (130889081): kinesin family member 21 [K24185]
* Kif27 (130885853): kinesin family member 27 [K24186]
* Myh15 (130871822): myosin-15 [K24220]
* Myh4 (130876996): myosin-4 [K24220]
* Dnai3 (130889647): dynein axonemal intermediate chain 3 [K24722]
* Dnai4 (130884129): dynein axonemal intermediate chain 4 [K24723]
* Kifap3 (130874855): kinesin-associated protein 3 [K25388]
* Dynlt2 (130870223): dynein light chain Tctex-type 2 [K25419]
* Dynlt4 (130883427): dynein light chain Tctex-type 4 [K25420]
* Dynlt5 (130884175): dynein light chain Tctex-type 5 [K25421]
* Myo19 (130877125): myosin XIX [K25838]
* Kif18b (130877943): kinesin family member 18B [K26156]
* 130871985: kinesin family member 19 [K26157]
* Kif19 (130878663): kinesin family member 19 [K26157]
